Pathway: Two-component system - Microbacterium resistens
KEGG pathway mrn02020
Organism: Microbacterium resistens (Prokaryotes > Bacteria > Actinomycetota > Microbacterium)
Genes are placed on KEGG's reference pathway by orthology. The organism may not use every step.
Class: Environmental Information Processing > Signal transduction

[Interactions and regulation (reference wiring, genes placed by orthology)]
- Orthophosphate is linked to K8F61_18830 [senX3] (relation type not given).
- K8F61_18830 [senX3] activates K8F61_18835 [regX3] by phosphorylation.
- K8F61_18835 [regX3] induces expression of pstS and K8F61_18830 [senX3].
- Potassium cation activates K8F61_11930 [kdpD].
- K8F61_11930 [kdpD] activates K8F61_11935 [kdpE] by phosphorylation.
- K8F61_11935 [kdpE] induces expression of kdpA, kdpB and kdpC.
- K8F61_10440 [desK] activates K8F61_10435 [desR] by phosphorylation.
- K8F61_09715 [trcS] activates K8F61_09720 [trcR] by phosphorylation.
- K8F61_07800 [mtrB] activates K8F61_07805 [mtrA] by phosphorylation.
- K8F61_07805 [mtrA] induces expression of dnaA.
- K8F61_12795 [vanSAc] activates K8F61_12790 [vanRAc] by phosphorylation.
- K8F61_12790 [vanRAc] induces expression of K8F61_10400 [vanJ] and K8F61_11575 [vanY]/K8F61_12785 [vanY].

[Genes]
- K8F61_00110: response regulator transcription factor [K07658]
- K8F61_18830: two-component sensor histidine kinase [K07768; EC 2.7.13.3]
- K8F61_18835: response regulator transcription factor [K07776]
- pstS (K8F61_18775): phosphate ABC transporter substrate-binding protein PstS [K02040]
- K8F61_11930: DUF4118 domain-containing protein [K07646; EC 2.7.13.3]
- K8F61_11935: response regulator transcription factor [K07667]
- kdpA (K8F61_11915): potassium-transporting ATPase subunit KdpA [K01546]
- kdpB (K8F61_11920): potassium-transporting ATPase subunit KdpB [K01547; EC 7.2.2.6]
- kdpC (K8F61_11925): potassium-transporting ATPase subunit KdpC [K01548]
- K8F61_06635: tripartite tricarboxylate transporter permease [K07793]
- K8F61_06625: tripartite tricarboxylate transporter substrate binding protein [K07795]
- K8F61_06650: tripartite tricarboxylate transporter substrate binding protein [K07795]
- K8F61_03740: COX15/CtaA family protein [K02259; EC 1.17.99.9]
- K8F61_01525: trypsin-like peptidase domain-containing protein [K08372; EC 3.4.21.-]
- K8F61_07800: HAMP domain-containing histidine kinase [K07654; EC 2.7.13.3]
- K8F61_07805: response regulator transcription factor [K07670]
- dnaA (K8F61_13570): chromosomal replication initiator protein DnaA [K02313]
- K8F61_09715: HAMP domain-containing histidine kinase [K07656; EC 2.7.13.3]
- K8F61_09720: response regulator transcription factor [K07672]
- K8F61_10515: metal ABC transporter substrate-binding protein [K11601]
- K8F61_10520: metal ABC transporter ATP-binding protein [K11603; EC 7.2.2.5]
- K8F61_10525: metal ABC transporter permease [K11602]
- K8F61_12795: HAMP domain-containing histidine kinase [K18351; EC 2.7.13.3]
- K8F61_12790: response regulator transcription factor [K18352]
- K8F61_11575: M15 family metallopeptidase [K07260; EC 3.4.17.14]
- K8F61_12785: M15 family metallopeptidase [K07260; EC 3.4.17.14]
- K8F61_10400: endonuclease/exonuclease/phosphatase family protein [K18353]
- K8F61_03930: CoA ester lyase [K01644; EC 4.1.3.34]
- K8F61_08750: anaerobic C4-dicarboxylate transporter family protein [K07792]
- K8F61_18200: NAD-dependent malic enzyme [K00027; EC 1.1.1.38]
- K8F61_10440: sensor histidine kinase [K07778; EC 2.7.13.3]
- K8F61_10435: response regulator transcription factor [K07693]
- K8F61_01645: hypothetical protein [K02651]
- tadA (K8F61_01630): Flp pilus assembly complex ATPase component TadA [K02283; EC 7.4.2.8]
- K8F61_18455: TadA family conjugal transfer-associated ATPase [K02283; EC 7.4.2.8]
- K8F61_01635: type II secretion system F family protein [K12510]
- K8F61_18460: type II secretion system F family protein [K12510]
- K8F61_01640: type II secretion system F family protein [K12511]
- glnA (K8F61_04845): type I glutamate--ammonia ligase [K01915; EC 6.3.1.2]
- K8F61_04875: glutamine synthetase family protein [K01915; EC 6.3.1.2]
- K8F61_06670: acetyl-CoA C-acetyltransferase [K00626; EC 2.3.1.9]
- K8F61_15865: acetyl-CoA C-acetyltransferase [K00626; EC 2.3.1.9]
- K8F61_16465: cytochrome ubiquinol oxidase subunit I [K00425; EC 7.1.1.7]
- cydB (K8F61_16470): cytochrome d ubiquinol oxidase subunit II [K00426; EC 7.1.1.7]
- K8F61_11255: hypothetical protein [K25307; EC 3.1.3.48]
- K8F61_14045: low molecular weight phosphotyrosine protein phosphatase [K25307; EC 3.1.3.48]
- wecB (K8F61_09590): UDP-N-acetylglucosamine 2-epimerase (non-hydrolyzing) [K01791; EC 5.1.3.14]
